Organism: Tarenaya hassleriana
Source: MapMan bin assignment (PLAZA 5.0)

Genes assigned to this bin (14):
THA.LOC104801122, THA.LOC104801144, THA.LOC104801823, THA.LOC104804628, THA.LOC104805200, THA.LOC104805514, THA.LOC104806072, THA.LOC104815974, THA.LOC104818351, THA.LOC104818974, THA.LOC104821656, THA.LOC104822002, THA.LOC104822490, THA.LOC104826052

MapMan bin: RNA processing > mRNA sequestration > mRNA endoribonuclease (G3BP)
Identifier: 16.8.1
Parent bin: RNA processing > mRNA sequestration
